Organism: Tsukamurella asaccharolytica. Proteins placed by automatic annotation (unreviewed entries).

Sub-pathway: 4-amino-2-methyl-5-diphosphomethylpyrimidine from 5-amino-1-(5-phospho-D-ribosyl)imidazole
Step 2 of 3: hydroxymethylpyrimidine kinase (EC 2.7.1.49); phosphooxymethylpyrimidine kinase (EC 2.7.4.7). Genes: thiD (FK529_00920, A0A5C5RDQ7), thiD (FK529_00915, A0A5C5REW0)
  4-amino-5-hydroxymethyl-2-methylpyrimidine + ATP = 4-amino-2-methyl-5-(phosphooxymethyl)pyrimidine + ADP + H(+) [RHEA:23096]
  4-amino-2-methyl-5-(phosphooxymethyl)pyrimidine + ATP = 4-amino-2-methyl-5-(diphosphooxymethyl)pyrimidine + ADP [RHEA:19893]

Sub-pathway: thiamine phosphate from 4-amino-2-methyl-5-diphosphomethylpyrimidine and 4-methyl-5-(2-phosphoethyl)-thiazole
Step 1 of 1: thiamine phosphate synthase (EC 2.5.1.3). Genes: thiE (FK529_00980, A0A5C5RDR9)
  2-[(2R,5Z)-2-carboxy-4-methylthiazol-5(2H)-ylidene]ethyl phosphate + 4-amino-2-methyl-5-(diphosphooxymethyl)pyrimidine + 2 H(+) = thiamine phosphate + CO2 + diphosphate [RHEA:47844]
  2-(2-carboxy-4-methylthiazol-5-yl)ethyl phosphate + 4-amino-2-methyl-5-(diphosphooxymethyl)pyrimidine + 2 H(+) = thiamine phosphate + CO2 + diphosphate [RHEA:47848]
  4-methyl-5-(2-phosphooxyethyl)-thiazole + 4-amino-2-methyl-5-(diphosphooxymethyl)pyrimidine + H(+) = thiamine phosphate + diphosphate [RHEA:22328]

Sub-pathway: thiamine diphosphate from thiamine phosphate
Step 1 of 1: thiamine-phosphate kinase (EC 2.7.4.16). Genes: thiL (FK529_09905, A0A5C5R8H7)
  thiamine phosphate + ATP = thiamine diphosphate + ADP [RHEA:15913]

Not placed at a step:
Member: glycine oxidase (EC 1.4.3.19). Genes: thiO (FK529_00975, A0A5C5REX0)
  glycine + O2 + H2O = glyoxylate + H2O2 + NH4(+) [RHEA:11532]
Member: phosphomethylpyrimidine synthase (EC 4.1.99.17). Genes: thiC (FK529_00910, A0A5C5RE22)
  5-amino-1-(5-phospho-beta-D-ribosyl)imidazole + S-adenosyl-L-methionine = 4-amino-2-methyl-5-(phosphooxymethyl)pyrimidine + CO + 5'-deoxyadenosine + formate + L-methionine + 3 H(+) [RHEA:24840]
Member: thiazole synthase (EC 2.8.1.10). Genes: thiG (FK529_00965, A0A5C5RE94)
  [ThiS sulfur-carrier protein]-C-terminal-Gly-aminoethanethioate + 2-iminoacetate + 1-deoxy-D-xylulose 5-phosphate = [ThiS sulfur-carrier protein]-C-terminal Gly-Gly + 2-[(2R,5Z)-2-carboxy-4-methylthiazol-5(2H)-ylidene]ethyl phosphate + 2 H2O + H(+) [RHEA:26297]

Pathway: thiamine diphosphate biosynthesis (cofactor biosynthesis) in Tsukamurella asaccharolytica.
